EMBL GEMs Paenibacillus larvae subsp larvae ATCC 9545: Valine, leucine and isoleucine degradation
Organism: Paenibacillus larvae subsp larvae ATCC 9545
7 reactions and 6 genes.
The model file names no subsystems; reactions are grouped by the subsystem or pathway that their identifiers have in BiGG, VMH, KEGG or MetaCyc, so a group may be only a fragment of its pathway.

reaction | equation | compartment | EC | gene rule | PMID
ECOAH12: 3-hydroxyacyl-CoA dehydratase (3-hydroxyisobutyryl-CoA) (mitochondria) | H2O + 2-Methylprop-2-enoyl-CoA => (S)-3-Hydroxyisobutyryl-CoA | cytosol | 4.2.1.17 | - | -
ECOAH9ir: 2 Methylprop 2 enoyl CoA  2 Methylbut 2 enoyl CoA | H2O + Trans-2-Methylbut-2-enoyl-CoA <=> (S)-3-Hydroxy-2-methylbutyryl-CoA | cytosol | 4.2.1.17 | - | -
HACD9: 3 hydroxyacyl CoA dehydrogenase  2 Methylacetoacetyl CoA | NAD+ + (S)-3-Hydroxy-2-methylbutyryl-CoA <=> H+ + NADH + 2-Methyl-3-acetoacetyl-CoA | cytosol | 1.1.1.35 | WP_023483350.1 | -
MACCOAT: 2-Methylacetyl-CoA thiolase | CoA + 2-Methyl-3-acetoacetyl-CoA => Acetyl-CoA + Propanoyl-CoA | cytosol | 2.3.1.9 | WP_036654474.1 | -
OIVD1r: 2-oxoisovalerate dehydrogenase (acylating; 4-methyl-2-oxopentaoate) | 4-Methyl-2-oxopentanoate + CoA + NAD+ => CO2 + NADH + Isovaleryl-CoA | cytosol | 1.2.1.25 | WP_023485483.1 and WP_036658081.1 and WP_036658083.1 and WP_036658085.1 | -
OIVD2: 2-oxoisovalerate dehydrogenase (acylating; 3-methyl-2-oxobutanoate) | 3-Methyl-2-oxobutanoate + CoA + NAD+ => CO2 + NADH + Isobutyryl-CoA | cytosol | 1.2.1.25 | WP_023485483.1 and WP_036658081.1 and WP_036658083.1 and WP_036658085.1 | -
OIVD3: 2-oxoisovalerate dehydrogenase (acylating; 3-methyl-2-oxopentanoate) | (S)-3-Methyl-2-oxopentanoate + CoA + NAD+ => CO2 + NADH + 2-Methylbutanoyl-CoA | cytosol | 1.2.1.25 | WP_023485483.1 and WP_036658081.1 and WP_036658083.1 and WP_036658085.1 | -

Genes: WP_023483350.1, WP_036654474.1, WP_023485483.1, WP_036658081.1, WP_036658083.1, WP_036658085.1